Organism: Bipolaris maydis C5. Proteins placed by automatic annotation (unreviewed entries).

Sub-pathway: D-ribose 5-phosphate from D-ribulose 5-phosphate (non-oxidative stage)
Step 1 of 1: ribose-5-phosphate isomerase (EC 5.3.1.6). Genes: COCHEDRAFT_1019365 (M2UQ82)
  aldehydo-D-ribose 5-phosphate = D-ribulose 5-phosphate [RHEA:14657]

Sub-pathway: D-glyceraldehyde 3-phosphate and beta-D-fructose 6-phosphate from D-ribose 5-phosphate and D-xylulose 5-phosphate (non-oxidative stage)
Step 2 of 3: transaldolase (EC 2.2.1.2). Genes: COCHEDRAFT_1020794 (M2U2Z3)
  D-sedoheptulose 7-phosphate + D-glyceraldehyde 3-phosphate = D-erythrose 4-phosphate + beta-D-fructose 6-phosphate [RHEA:17053]

Sub-pathway: D-ribulose 5-phosphate from D-glucose 6-phosphate (oxidative stage)
Step 1 of 3: glucose-6-phosphate dehydrogenase (NADP(+)) (EC 1.1.1.49); glucose-6-phosphate dehydrogenase [NAD(P)(+)] (EC 1.1.1.363). Genes: COCHEDRAFT_1020991 (M2UE38)
  D-glucose 6-phosphate + NADP(+) = 6-phospho-D-glucono-1,5-lactone + NADPH + H(+) [RHEA:15841]
Step 2 of 3: 6-phosphogluconolactonase (EC 3.1.1.31). Genes: COCHEDRAFT_1021968 (M2UP28)
  6-phospho-D-glucono-1,5-lactone + H2O = 6-phospho-D-gluconate + H(+) [RHEA:12556]
Step 3 of 3: phosphogluconate dehydrogenase (NADP(+)-dependent, decarboxylating) (EC 1.1.1.44). Genes: COCHEDRAFT_1191817 (M2TBY3), COCHEDRAFT_1126580 (M2V7C4)
  6-phospho-D-gluconate + NADP(+) = D-ribulose 5-phosphate + CO2 + NADPH [RHEA:10116]

Sub-pathway: D-xylulose 5-phosphate from D-ribulose 5-phosphate (non-oxidative stage)
Step 1 of 1: ribulose-phosphate 3-epimerase (EC 5.1.3.1). Genes: COCHEDRAFT_1130556 (M2UKN8)
  D-ribulose 5-phosphate = D-xylulose 5-phosphate [RHEA:13677]

Not placed at a step:
Other members. Genes: COCHEDRAFT_1207428 (M2TXN0)

Pathway: pentose phosphate pathway (carbohydrate degradation) in Bipolaris maydis C5.
